Organism: Fukomys damarensis. Proteins placed by automatic annotation (unreviewed entries).

Member: phosphatidate phosphatase (EC 3.1.3.4); diacylglycerol diphosphate phosphatase (EC 3.6.1.75); 2-lysophosphatidate phosphatase (EC 3.1.3.106). Genes: H920_06461 (A0A091DPB4)
  a 1,2-diacyl-sn-glycero-3-phosphate + H2O = a 1,2-diacyl-sn-glycerol + phosphate [RHEA:27429]
  1,2-dihexadecanoyl-sn-glycero-3-phosphate + H2O = 1,2-dihexadecanoyl-sn-glycerol + phosphate [RHEA:43236]
  a monoacyl-sn-glycero-3-phosphate + H2O = a monoacylglycerol + phosphate [RHEA:46736]
  1,2-di-(9Z-octadecenoyl)-sn-glycero-3-phosphate + H2O = 1,2-di-(9Z-octadecenoyl)-sn-glycerol + phosphate [RHEA:43244]
  (9Z)-octadecenoyl-sn-glycero-3-phosphate + H2O = (9Z-octadecenoyl)-glycerol + phosphate [RHEA:50884]
  sphing-4-enine 1-phosphate + H2O = sphing-4-enine + phosphate [RHEA:27518]
  N-(9Z-octadecenoyl)-ethanolamine phosphate + H2O = N-(9Z-octadecenoyl) ethanolamine + phosphate [RHEA:62160]
  N-(octanoyl)-sphing-4-enine-1-phosphate + H2O = N-octanoylsphing-4-enine + phosphate [RHEA:62040]
  an N-acylsphing-4-enine 1-phosphate + H2O = an N-acylsphing-4-enine + phosphate [RHEA:33743]
  a 1,2-diacyl-sn-glycerol 3-diphosphate + H2O = a 1,2-diacyl-sn-glycero-3-phosphate + phosphate + H(+) [RHEA:27449]
  1-(9Z-octadecenoyl)-sn-glycero-3-phosphate + H2O = 1-(9Z-octadecenoyl)-sn-glycerol + phosphate [RHEA:39835]
  1-hexadecanoyl-2-(9Z-octadecenoyl)-sn-glycero-3-phosphate + H2O = 1-hexadecanoyl-2-(9Z-octadecenoyl)-sn-glycerol + phosphate [RHEA:41255]
  a 1-acyl-sn-glycero-3-phosphate + H2O = a 1-acyl-sn-glycerol + phosphate [RHEA:33155]
Other members. Genes: H920_08966 (A0A091DBZ1), H920_00135 (A0A091ERS4)

Pathway: phospholipid metabolism (lipid metabolism) in Fukomys damarensis.
